2-deoxy-D-ribose 1-phosphate degradation in Atlanticothrix silvestris CENA357

Class: Carbohydrate degradation. Proteins placed by automatic annotation (unreviewed entries).

Sub-pathway: D-glyceraldehyde 3-phosphate and acetaldehyde from 2-deoxy-alpha-D-ribose 1-phosphate
Step 2 of 2: deoxyribose-phosphate aldolase (EC 4.1.2.4). Genes: deoC (I8751_25975, A0A8J7L5D4)
  2-deoxy-D-ribose 5-phosphate = D-glyceraldehyde 3-phosphate + acetaldehyde [RHEA:12821]
